Pathway: Carbon fixation pathways in prokaryotes - Lysinibacillus sphaericus
KEGG pathway lsp00720
Organism: Lysinibacillus sphaericus (Prokaryotes > Bacteria > Bacilli > Lysinibacillus)
Derived from the reference map by orthology, which does not show that the pathway is active here.
Class: Metabolism > Energy metabolism

Carbon fixation is an important pathway for autotrophs living in various environments. Plants and cyanobacteria fix CO2 as organic compounds using solar energy mainly by the reductive pentose phosphate cycle (also called Calvin cycle, Calvin-Benson cycle, or Calvin-Benson-Bassham cycle). There are, at least, five additional carbon fixation pathways known to exist in autotrophic bacteria and archaea, which differ in reducing compounds, energy source, and oxygen sensitivity of enzymes. (i) The reductive citric acid cycle (Arnon-Buchanan cycle) is found in microaerophiles and anaerobes, such as green sulfur bacteria. In one complete turn of this cycle, four molecules of CO2 are fixed by the enzymes that are sensitive to oxygen, resulting in the production of one molecule of oxaloacetate, which is itself an intermediate of the cycle. (ii) The reductive acetyl-CoA pathway (Wood-Ljungdahl pathway) is found in strictly anaerobic bacteria and archaea (Proteobacteria, Planctomycetes, Spirochaetes, and Euryarchaeota), some of which are methane-forming. A bifunctional enzyme, carbon monoxide dehydrogenase/acetyl-CoA synthase, catalyzes the reactions from CO2 to CO and from CO2 to a methyl group, and then to generate acetyl-CoA. (iii) The 3-hydroxypropionate bicycle is found in some green non-sulphur bacteria of the family Chloroflexaceae. In one complete turn of this bicycle, three molecules of bicarbonate are converted into one molecule of pyruvate. In addition, this bicycle provides the secondary benefit of useful intermediates for biosynthesis: acetyl-CoA, glyoxylate, and succinyl-CoA. (iv) The hydroxypropionate-hydroxybutyrate cycle is found in aerobic Crenarchaeota, Acidianus, Metallosphaera, and Sulfolobales. Some of the intermediates and the carboxylation reactions are the same as in the 3-hydroxypropionate bicycle. One complete turn of this cycle generates two molecules of acetyl-CoA, one of which is reutilized in the the cycle and the other is removed for cell material biosynthesis. (v) The dicarboxylate-hydroxybutyrate cycle was named after its intermediates: succinate (a kind of dicarboxylate) and hydroxybutyrate. This cycle has been found only in Ignicoccus hospitals, a strictly anaerobic hyperthermophilic archaea. Recent genome study suggests that this cycle may exist in Desulfurococcales (to which Ignicoccus belongs) and Thermoproteales (a taxon close to the origin of archaea). The first half of the cycle, from acetyl-CoA to succinate-CoA, corresponds to the reductive citric acid cycle and the latter half of the cycle, from succinate-CoA to two molecules of acetyl-CoA, corresponds to the hydroxypropionate-hydroxybutyrate cycle.

Reductive citrate cycle (Arnon-Buchanan cycle) (module M00173, partly present):
Step 1: Acetyl-CoA => Pyruvate. 2 Reduced ferredoxin + Acetyl-CoA + CO2 + 2 H+ <=> 2 Oxidized ferredoxin + Pyruvate + CoA (R01196, EC 1.2.7.11). Catalysed by 2-oxoglutarate/2-oxoacid ferredoxin oxidoreductase subunit alpha: korA (Bsph_1641); 2-oxoglutarate/2-oxoacid ferredoxin oxidoreductase subunit beta: korB (Bsph_1642).
Step 2: Pyruvate => Phosphoenolpyruvate. Reaction R00199 or R00206. No gene is listed for this step.
Step 3: Phosphoenolpyruvate => Oxaloacetate. Reaction R00345. No gene is listed for this step.
* Alternative to steps 2-3: Pyruvate => Oxaloacetate. ATP + Pyruvate + HCO3- <=> ADP + Orthophosphate + Oxaloacetate (R00344, EC 6.4.1.1). Catalysed by pyruvate carboxylase: Bsph_1392.
Step 4: Oxaloacetate => (S)-Malate. (S)-Malate + NAD+ <=> Oxaloacetate + NADH + H+ (R00342, EC 1.1.1.37). Catalysed by malate dehydrogenase: Bsph_2109, Bsph_4120.
Step 5: (S)-Malate <=> Fumarate. (S)-Malate <=> Fumarate + H2O (R01082, EC 4.2.1.2). Catalysed by fumarate hydratase, class I: Bsph_0300; fumarate hydratase, class II: Bsph_2397.
Step 6: Fumarate <=> Succinate. Quinone + Succinate <=> Hydroquinone + Fumarate (R02164, EC 1.3.5.1). Catalysed by succinate dehydrogenase flavoprotein subunit: Bsph_4053; succinate dehydrogenase iron-sulfur subunit: Bsph_4052; succinate dehydrogenase cytochrome b subunit: Bsph_4054.
Step 7: Succinate => Succinyl-CoA. ATP + Succinate + CoA <=> ADP + Orthophosphate + Succinyl-CoA (R00405, EC 6.2.1.5). Catalysed by succinyl-CoA synthetase alpha subunit: Bsph_1538; succinyl-CoA synthetase beta subunit: Bsph_1537.
Step 8: Succinyl-CoA => 2-Oxoglutarate. 2 Reduced ferredoxin + Succinyl-CoA + CO2 + 2 H+ <=> 2 Oxidized ferredoxin + 2-Oxoglutarate + CoA (R01197, EC 1.2.7.11, 1.2.7.3). Catalysed by 2-oxoglutarate/2-oxoacid ferredoxin oxidoreductase subunit alpha: korA; 2-oxoglutarate/2-oxoacid ferredoxin oxidoreductase subunit beta: korB.
Step 9: 2-Oxoglutarate => Isocitrate. Isocitrate + NADP+ <=> 2-Oxoglutarate + CO2 + NADPH + H+ (R00267, EC 1.1.1.42). Catalysed by isocitrate dehydrogenase: Bsph_4121.
Step 10: Isocitrate => cis-Aconitate. Isocitrate <=> cis-Aconitate + H2O (R01900, EC 4.2.1.3). Catalysed by aconitate hydratase: Bsph_3053.
Step 11: cis-Aconitate => Citrate. Citrate <=> cis-Aconitate + H2O (R01325, EC 4.2.1.3). Catalysed by aconitate hydratase: Bsph_3053.
Step 12: Citrate => (3S)-Citryl-CoA. Reaction R01322. No gene is listed for this step.
Step 13: (3S)-Citryl-CoA => Oxaloacetate + Acetyl-CoA. Reaction R00354. No gene is listed for this step.

Further reactions:
* Acetyl-CoA => Malonyl-CoA. ATP + Acetyl-CoA + HCO3- <=> ADP + Orthophosphate + Malonyl-CoA (R00742, EC 6.4.1.2). Catalysed by acetyl-CoA carboxylase, biotin carboxylase subunit: Bsph_0899, Bsph_3536; acetyl-CoA carboxylase carboxyl transferase subunit alpha: Bsph_2923, Bsph_4131; acetyl-CoA carboxylase carboxyl transferase subunit beta: accD (Bsph_2924), Bsph_4132; acetyl-CoA carboxylase biotin carboxyl carrier protein: Bsph_0900, Bsph_3537.
* (S)-Methylmalonyl-CoA => (R)-Methylmalonyl-CoA. (R)-Methylmalonyl-CoA <=> (S)-Methylmalonyl-CoA (R02765, EC 5.1.99.1). Catalysed by methylmalonyl-CoA/ethylmalonyl-CoA epimerase: Bsph_3486.
* (R)-Methylmalonyl-CoA <=> Succinyl-CoA (R00833, EC 5.4.99.2). Catalysed by methylmalonyl-CoA mutase: Bsph_3490, Bsph_3491.
* Acetoacetyl-CoA => Acetyl-CoA. 2 Acetyl-CoA <=> CoA + Acetoacetyl-CoA (R00238, EC 2.3.1.9). Catalysed by acetyl-CoA C-acetyltransferase: Bsph_0971, Bsph_1701.
* Formate + Tetrahydrofolate => 10-Formyltetrahydrofolate. Tetrahydrofolate + Formate + ATP <=> ADP + Orthophosphate + 10-Formyltetrahydrofolate (R00943, EC 6.3.4.3). Catalysed by formate--tetrahydrofolate ligase: Bsph_2203.
* 10-Formyltetrahydrofolate => 5,10-Methenyltetrahydrofolate. 5,10-Methenyltetrahydrofolate + H2O <=> 10-Formyltetrahydrofolate + H+ (R01655, EC 3.5.4.9). Catalysed by methylenetetrahydrofolate dehydrogenase (NADP+) / methenyltetrahydrofolate cyclohydrolase: folD (Bsph_3514).
* 5,10-Methenyltetrahydrofolate => 5,10-Methylenetetrahydrofolate. 5,10-Methylenetetrahydrofolate + NADP+ <=> 5,10-Methenyltetrahydrofolate + NADPH (R01220, EC 1.5.1.5). Catalysed by methylenetetrahydrofolate dehydrogenase (NADP+) / methenyltetrahydrofolate cyclohydrolase: folD.
* Acetyl-CoA <=> Acetyl phosphate. Acetyl-CoA + Orthophosphate <=> CoA + Acetyl phosphate (R00230, EC 2.3.1.8). Catalysed by putative phosphotransacetylase: Bsph_2105, Bsph_2106.
* Acetate => Acetyl-CoA. ATP + Acetate + CoA <=> AMP + Diphosphate + Acetyl-CoA (R00235, EC 6.2.1.1). Catalysed by acetyl-CoA synthetase: acsA (Bsph_4146), Bsph_4196, Bsph_4572.
